# Glycine, serine and threonine metabolism - Streptomyces viridifaciens
KEGG pathway svr00260
Organism: Streptomyces viridifaciens (Prokaryotes > Bacteria > Actinomycetota > Streptomyces)
Derived from the reference map by orthology, which does not show that the pathway is active here.
Class: Metabolism > Amino acid metabolism

Threonine biosynthesis, aspartate => homoserine => threonine (module M00018, complete in this genome)
1) L-Aspartate => 4-Phospho-L-aspartate. ATP + L-Aspartate <=> ADP + 4-Phospho-L-aspartate (R00480, EC 2.7.2.4). Catalysed by aspartate kinase: CP971_17675.
2) 4-Phospho-L-aspartate => L-Aspartate 4-semialdehyde. L-Aspartate 4-semialdehyde + Orthophosphate + NADP+ <=> 4-Phospho-L-aspartate + NADPH + H+ (R02291, EC 1.2.1.11). Catalysed by aspartate-semialdehyde dehydrogenase: CP971_17680, CP971_24800.
3) L-Aspartate 4-semialdehyde <=> L-Homoserine. L-Homoserine + NAD+ <=> L-Aspartate 4-semialdehyde + NADH + H+ (R01773, EC 1.1.1.3). Catalysed by homoserine dehydrogenase: CP971_11995. Alternatively: L-Homoserine + NADP+ <=> L-Aspartate 4-semialdehyde + NADPH + H+ (R01775, EC 1.1.1.3). Catalysed by homoserine dehydrogenase: CP971_11995.
4) L-Homoserine => O-Phospho-L-homoserine. ATP + L-Homoserine <=> ADP + O-Phospho-L-homoserine (R01771, EC 2.7.1.39). Catalysed by homoserine kinase: CP971_11985.
5) O-Phospho-L-homoserine => L-Threonine. O-Phospho-L-homoserine + H2O <=> L-Threonine + Orthophosphate (R01466, EC 4.2.3.1). Catalysed by threonine synthase: CP971_11990, CP971_14605, CP971_29345.

Serine biosynthesis, glycerate-3P => serine (module M00020, complete in this genome)
1) 3-Phospho-D-glycerate <=> 3-Phosphonooxypyruvate. 3-Phospho-D-glycerate + NAD+ <=> 3-Phosphonooxypyruvate + NADH + H+ (R01513, EC 1.1.1.95). Catalysed by D-3-phosphoglycerate dehydrogenase / 2-oxoglutarate reductase: CP971_11355.
2) 3-Phosphonooxypyruvate <=> O-Phospho-L-serine. O-Phospho-L-serine + 2-Oxoglutarate <=> 3-Phosphonooxypyruvate + L-Glutamate (R04173, EC 2.6.1.52). Catalysed by phosphoserine aminotransferase: CP971_14310.
3) O-Phospho-L-serine => L-Serine. O-Phospho-L-serine + H2O <=> L-Serine + Orthophosphate (R00582, EC 3.1.3.3). Catalysed by phosphoserine phosphatase: serB (CP971_08700).

Glycine cleavage system (module M00621, complete in this genome)
1) Glycine + Lipoylprotein <=> [Protein]-S8-aminomethyldihydrolipoyllysine + CO2 (R03425, EC 1.4.4.2). Catalysed by glycine cleavage system P protein (glycine dehydrogenase): gcvP (CP971_04385).
2) [Protein]-S8-aminomethyldihydrolipoyllysine + Tetrahydrofolate <=> Dihydrolipoylprotein + 5,10-Methylenetetrahydrofolate + Ammonia (R04125, EC 2.1.2.10). Catalysed by glycine cleavage system T protein (aminomethyltransferase): gcvT (CP971_11550).
3) Dihydrolipoylprotein => Lipoylprotein. Dihydrolipoylprotein + NAD+ <=> Lipoylprotein + NADH + H+ (R03815, EC 1.8.1.4). Catalysed by dihydrolipoyl dehydrogenase: lpdA (CP971_24220), lpdA (CP971_31625).
4) From the substrate of step 2: Glycine + Tetrahydrofolate => Ammonia + 5,10-Methylenetetrahydrofolate. Glycine + Tetrahydrofolate + NAD+ <=> 5,10-Methylenetetrahydrofolate + Ammonia + CO2 + NADH + H+ (R01221, EC 1.4.1.27). Catalysed by glycine cleavage system P protein (glycine dehydrogenase): gcvP; dihydrolipoyl dehydrogenase: lpdA; glycine cleavage system T protein (aminomethyltransferase): gcvT; glycine cleavage system H protein: gcvH (CP971_11555), gcvH (CP971_19170).

Further reactions
  L-Aspartate 4-semialdehyde => L-2,4-Diaminobutanoate. L-Glutamate + L-Aspartate 4-semialdehyde <=> 2-Oxoglutarate + L-2,4-Diaminobutanoate (R06977, EC 2.6.1.76). Catalysed by diaminobutyrate-2-oxoglutarate transaminase: CP971_06290.
  Glycine <=> L-Serine. 5,10-Methylenetetrahydrofolate + Glycine + H2O <=> Tetrahydrofolate + L-Serine (R00945, EC 2.1.2.1). Catalysed by glycine hydroxymethyltransferase: CP971_05230, CP971_11560, CP971_11945, CP971_29495, CP971_33700.
  L-Serine => Pyruvate. L-Serine <=> Pyruvate + Ammonia (R00220, EC 4.3.1.17, 4.3.1.19). Catalysed by L-serine dehydratase: CP971_11565; threonine dehydratase: CP971_03800, CP971_13290, CP971_19220.
  L-Serine + L-Homocysteine => L-Cystathionine. L-Serine + L-Homocysteine <=> L-Cystathionine + H2O (R01290, EC 4.2.1.22). Catalysed by cystathionine beta-synthase: CP971_13330, CP971_27520.
  Betaine aldehyde => Betaine. Betaine aldehyde + NAD+ + H2O <=> Betaine + NADH + 2 H+ (R02565, EC 1.2.1.8). Catalysed by betaine-aldehyde dehydrogenase: CP971_10875, CP971_10895.
  Betaine aldehyde => Betaine. Betaine aldehyde + NADP+ + H2O <=> Betaine + NADPH + 2 H+ (R02566, EC 1.2.1.8). Catalysed by betaine-aldehyde dehydrogenase: CP971_10875, CP971_10895.
  L-2,4-Diaminobutanoate => 1,3-Diaminopropane. L-2,4-Diaminobutanoate <=> 1,3-Diaminopropane + CO2 (R07650, EC 4.1.1.86). Catalysed by L-2,4-diaminobutyrate decarboxylase: CP971_06285.
  L-Threonine <=> Glycine. L-Threonine <=> Glycine + Acetaldehyde (R00751, EC 4.1.2.48). Catalysed by threonine aldolase: CP971_04870, CP971_28270.
  Glycine <=> L-2-Amino-3-oxobutanoic acid. Acetyl-CoA + Glycine <=> CoA + L-2-Amino-3-oxobutanoic acid (R00371, EC 2.3.1.29). Catalysed by glycine C-acetyltransferase: CP971_30340.
  Aminoacetone => Methylglyoxal. Aminoacetone + H2O + Oxygen <=> Methylglyoxal + Ammonia + Hydrogen peroxide (R02529, EC 1.4.3.4). Catalysed by monoamine oxidase: CP971_02135, CP971_15310.
  Glycine <=> L-Allothreonine. L-Allothreonine <=> Glycine + Acetaldehyde (R06171, EC 4.1.2.48). Catalysed by threonine aldolase: CP971_04870, CP971_28270.
  L-Threonine => 2-Oxobutanoate. L-Threonine <=> 2-Oxobutanoate + Ammonia (R00996, EC 4.3.1.19). Catalysed by threonine dehydratase: CP971_03800, CP971_13290, CP971_19220.
  L-Threonine => L-2-Amino-3-oxobutanoic acid. L-Threonine + NAD+ <=> L-2-Amino-3-oxobutanoic acid + NADH + H+ (R01465, EC 1.1.1.103). Catalysed by threonine 3-dehydrogenase: CP971_30335.
  L-Serine <=> D-Serine (R00589, EC 5.1.1.10). Catalysed by amino-acid racemase: CP971_25690.
  L-Serine => L-Cysteine. L-Serine + Hydrogen sulfide <=> L-Cysteine + H2O (R00891, EC 4.2.1.22). Catalysed by cystathionine beta-synthase: CP971_13330, CP971_27520.
  L-Serine => Phosphatidylserine. CDP-diacylglycerol + L-Serine <=> CMP + Phosphatidylserine (R01800, EC 2.7.8.8). Catalysed by CDP-diacylglycerol---serine O-phosphatidyltransferase: CP971_08960.
  L-Serine => L-Tryptophan. L-Serine + Indoleglycerol phosphate <=> L-Tryptophan + D-Glyceraldehyde 3-phosphate + H2O (R02722, EC 4.2.1.20). Catalysed by tryptophan synthase alpha chain: CP971_24935; tryptophan synthase beta chain: trpB (CP971_24930).
  D-Glycerate => 2-Phospho-D-glycerate. D-Glycerate + ATP <=> 2-Phospho-D-glycerate + ADP (R08572, EC 2.7.1.165). Catalysed by glycerate 2-kinase: CP971_05885.
  2-Phospho-D-glycerate <=> 3-Phospho-D-glycerate (R01518, EC 5.4.2.11). Catalysed by 2,3-bisphosphoglycerate-dependent phosphoglycerate mutase: CP971_18415; 2,3-bisphosphoglycerate-dependent phosphoglycerate mutase: CP971_33350.

Other genes on the map
  CP971_33840: FAD-binding protein [K29126; EC 1.4.3.11]

Modules complete in this genome
  Serine biosynthesis, glycerate-3P => serine (M00020)
  Threonine biosynthesis, aspartate => homoserine => threonine (M00018)
  Glycine cleavage system (M00621)
